Peptidoglycan recycling in Thalassospira alkalitolerans

Class: Cell wall biogenesis. Proteins placed by automatic annotation (unreviewed entries).

Member: anhydro-N-acetylmuramic acid kinase (EC 2.7.1.170). Genes: anmK (TALK_16380, A0A1Y2L8X9)
  1,6-anhydro-N-acetyl-beta-muramate + ATP + H2O = N-acetyl-D-muramate 6-phosphate + ADP + H(+) [RHEA:24952]
